Lelliottia_amnigena_S34_bc34_testmultiplegenomes (TheMEMOLab/SalmonMicrobialGenomeAtlas_SMGA): Starch and sucrose metabolism
Organism: Lelliottia amnigena
14 reactions and 25 genes.
The model file names no subsystems; reactions are grouped by the subsystem or pathway that their identifiers have in BiGG, VMH, KEGG or MetaCyc, so a group may be only a fragment of its pathway.

1. cellobiose glucohydrolase, EC 3.2.1.21, 3.2.1.74
   H2O + Cellobiose => 2 D-Glucose  (cytosol)
   Genes: Lelliottia_amnigena_S34_bc34__testmultiplegenomes.RAST.CDS.2831 or (Lelliottia_amnigena_S34_bc34__testmultiplegenomes.RAST.CDS.3653 or Lelliottia_amnigena_S34_bc34__testmultiplegenomes.RAST.CDS.3652 or Lelliottia_amnigena_S34_bc34__testmultiplegenomes.RAST.CDS.3651)

2. alpha alpha trehalose glucohydrolase, EC 3.2.1.28
   H2O + Trehalose <=> 2 D-Glucose  (cytosol)
   Genes: Lelliottia_amnigena_S34_bc34__testmultiplegenomes.RAST.CDS.4496 or (Lelliottia_amnigena_S34_bc34__testmultiplegenomes.RAST.CDS.2237 or Lelliottia_amnigena_S34_bc34__testmultiplegenomes.RAST.CDS.2238 or Lelliottia_amnigena_S34_bc34__testmultiplegenomes.RAST.CDS.2236 or Lelliottia_amnigena_S34_bc34__testmultiplegenomes.RAST.CDS.4496)

3. alpha alpha Trehalose 6 phosphate phosphoglucohydrolase, EC 3.2.1.122, 3.2.1.93
   H2O + Alpha,alpha'-Trehalose 6-phosphate <=> D-Glucose + D-Glucose 6-phosphate  (cytosol)
   Genes: Lelliottia_amnigena_S34_bc34__testmultiplegenomes.RAST.CDS.5402

4. Sucrose 6 phosphate fructohydrolase, EC 3.2.1.26
   H2O + Sucrose 6-phosphate <=> D-Glucose 6-phosphate + D-Fructose  (cytosol)
   Genes: Lelliottia_amnigena_S34_bc34__testmultiplegenomes.RAST.CDS.1676 or Lelliottia_amnigena_S34_bc34__testmultiplegenomes.RAST.CDS.1675

5. Maltose phosphate 1 beta D glucosyltransferase, EC 2.4.1.8
   Phosphate + Maltose <=> D-Glucose + Beta D Glucose 1 phosphate  (cytosol)
   Genes: Lelliottia_amnigena_S34_bc34__testmultiplegenomes.RAST.CDS.4383

6. Maltodextrin glucosidase maltotriose, EC 2.4.1.8, 3.2.1.20
   H2O + Maltotriose <=> D-Glucose + Maltose  (cytosol)
   Genes: Lelliottia_amnigena_S34_bc34__testmultiplegenomes.RAST.CDS.5907

7. Amylomaltase maltotriose, EC 2.4.1.25, 2.4.1.8, 3.2.1.20
   Maltose + Maltotriose <=> D-Glucose + Maltotetraose  (cytosol)
   Genes: Lelliottia_amnigena_S34_bc34__testmultiplegenomes.RAST.CDS.4372 or Lelliottia_amnigena_S34_bc34__testmultiplegenomes.RAST.CDS.4373 or Lelliottia_amnigena_S34_bc34__testmultiplegenomes.RAST.CDS.4371

8. Amylomaltase maltotetraose, EC 2.4.1.25, 2.4.1.8, 3.2.1.20
   Maltose + Maltotetraose <=> D-Glucose + Maltopentaose  (cytosol)
   Genes: Lelliottia_amnigena_S34_bc34__testmultiplegenomes.RAST.CDS.4373 or Lelliottia_amnigena_S34_bc34__testmultiplegenomes.RAST.CDS.4371 or Lelliottia_amnigena_S34_bc34__testmultiplegenomes.RAST.CDS.4372

9. Amylomaltase maltopentaose, EC 2.4.1.25, 2.4.1.8, 3.2.1.20
   Maltose + Maltopentaose <=> D-Glucose + Maltohexaose  (cytosol)
   Genes: Lelliottia_amnigena_S34_bc34__testmultiplegenomes.RAST.CDS.4373 or Lelliottia_amnigena_S34_bc34__testmultiplegenomes.RAST.CDS.4371 or Lelliottia_amnigena_S34_bc34__testmultiplegenomes.RAST.CDS.4372

10. maltose glucohydrolase, EC 3.2.1.20
   H2O + Maltose => 2 D-Glucose  (cytosol)
   Genes: Lelliottia_amnigena_S34_bc34__testmultiplegenomes.RAST.CDS.5907 or Lelliottia_amnigena_S34_bc34__testmultiplegenomes.RAST.CDS.441

11. Maltose 6 phosphate 6 phosphoglucohydrolase, EC 3.2.1.122
   H2O + Maltose 6'-phosphate => D-Glucose + D-Glucose 6-phosphate  (cytosol)
   Genes: Lelliottia_amnigena_S34_bc34__testmultiplegenomes.RAST.CDS.4852 or Lelliottia_amnigena_S34_bc34__testmultiplegenomes.RAST.CDS.3209 or Lelliottia_amnigena_S34_bc34__testmultiplegenomes.RAST.CDS.3210

12. ATP alpha D glucose 1 phosphate adenylyltransferase, EC 2.7.7.27
   ATP + D-Glucose 1-phosphate => Diphosphate + ADPglucose  (cytosol)
   Genes: Lelliottia_amnigena_S34_bc34__testmultiplegenomes.RAST.CDS.4387 or Lelliottia_amnigena_S34_bc34__testmultiplegenomes.RAST.CDS.4385 or Lelliottia_amnigena_S34_bc34__testmultiplegenomes.RAST.CDS.4386

13. beta D Glucose 1 phosphate 1 6 phosphomutase, EC 5.4.2.6
   Beta D glucose 6 phosphate => Beta D Glucose 1 phosphate  (cytosol)
   Genes: Lelliottia_amnigena_S34_bc34__testmultiplegenomes.RAST.CDS.1957

14. Trehalose 6 phosphate phosphohydrolase, EC 3.1.3.12
   H2O + Alpha,alpha'-Trehalose 6-phosphate => Phosphate + Trehalose  (cytosol)
   Genes: Lelliottia_amnigena_S34_bc34__testmultiplegenomes.RAST.CDS.2443

Genes: Lelliottia_amnigena_S34_bc34__testmultiplegenomes.RAST.CDS.4496, Lelliottia_amnigena_S34_bc34__testmultiplegenomes.RAST.CDS.2237, Lelliottia_amnigena_S34_bc34__testmultiplegenomes.RAST.CDS.2238, Lelliottia_amnigena_S34_bc34__testmultiplegenomes.RAST.CDS.2236, Lelliottia_amnigena_S34_bc34__testmultiplegenomes.RAST.CDS.5907, Lelliottia_amnigena_S34_bc34__testmultiplegenomes.RAST.CDS.441, Lelliottia_amnigena_S34_bc34__testmultiplegenomes.RAST.CDS.2831, Lelliottia_amnigena_S34_bc34__testmultiplegenomes.RAST.CDS.3653, Lelliottia_amnigena_S34_bc34__testmultiplegenomes.RAST.CDS.3652, Lelliottia_amnigena_S34_bc34__testmultiplegenomes.RAST.CDS.3651, Lelliottia_amnigena_S34_bc34__testmultiplegenomes.RAST.CDS.5402, Lelliottia_amnigena_S34_bc34__testmultiplegenomes.RAST.CDS.4852, Lelliottia_amnigena_S34_bc34__testmultiplegenomes.RAST.CDS.3209, Lelliottia_amnigena_S34_bc34__testmultiplegenomes.RAST.CDS.3210, Lelliottia_amnigena_S34_bc34__testmultiplegenomes.RAST.CDS.4387, Lelliottia_amnigena_S34_bc34__testmultiplegenomes.RAST.CDS.4385, Lelliottia_amnigena_S34_bc34__testmultiplegenomes.RAST.CDS.4386, Lelliottia_amnigena_S34_bc34__testmultiplegenomes.RAST.CDS.4383, Lelliottia_amnigena_S34_bc34__testmultiplegenomes.RAST.CDS.1957, Lelliottia_amnigena_S34_bc34__testmultiplegenomes.RAST.CDS.2443, Lelliottia_amnigena_S34_bc34__testmultiplegenomes.RAST.CDS.1676, Lelliottia_amnigena_S34_bc34__testmultiplegenomes.RAST.CDS.1675, Lelliottia_amnigena_S34_bc34__testmultiplegenomes.RAST.CDS.4372, Lelliottia_amnigena_S34_bc34__testmultiplegenomes.RAST.CDS.4373, Lelliottia_amnigena_S34_bc34__testmultiplegenomes.RAST.CDS.4371